A KEGG organism pathway
Organism: Paraglaciecola sp. T6c (Prokaryotes > Bacteria > other Gammaproteobacteria > Paraglaciecola)
Genes are placed on KEGG's reference pathway by orthology. The organism may not use every step.

Reactions:
  Propenoyl-CoA <=> 3-Hydroxypropionyl-CoA. 3-Hydroxypropionyl-CoA <=> Propenoyl-CoA + H2O (R03045, EC 4.2.1.17). Catalysed by 3-hydroxyacyl-CoA dehydrogenase / enoyl-CoA hydratase / 3-hydroxybutyryl-CoA epimerase: Patl_1664; 3-hydroxyacyl-CoA dehydrogenase / enoyl-CoA hydratase / 3-hydroxybutyryl-CoA epimerase / enoyl-CoA isomerase: Patl_0201.
  3-Oxopropanoate => Acetyl-CoA. 3-Oxopropanoate + CoA + NAD+ <=> Acetyl-CoA + CO2 + NADH + H+ (R00705, EC 1.2.1.18, 1.2.1.27). Catalysed by malonate-semialdehyde dehydrogenase (acetylating) / methylmalonate-semialdehyde dehydrogenase: Patl_0948.
  3-Oxopropanoate => Acetyl-CoA. 3-Oxopropanoate + CoA + NADP+ <=> Acetyl-CoA + CO2 + NADPH + H+ (R00706, EC 1.2.1.18). Catalysed by malonate-semialdehyde dehydrogenase (acetylating) / methylmalonate-semialdehyde dehydrogenase: Patl_0948.
  beta-Alanine => Pantothenate. ATP + (R)-Pantoate + beta-Alanine <=> AMP + Diphosphate + Pantothenate (R02473, EC 6.3.2.1). Catalysed by pantoate--beta-alanine ligase: Patl_3932.
  L-Aspartate => beta-Alanine. L-Aspartate <=> beta-Alanine + CO2 (R00489, EC 4.1.1.15). Catalysed by glutamate decarboxylase: Patl_3931.
  3-Aminopropanal => beta-Alanine. 3-Aminopropanal + NAD+ + H2O <=> beta-Alanine + NADH + H+ (R00904, EC 1.2.1.3). Catalysed by aldehyde dehydrogenase (NAD+): Patl_3760.
  4-Aminobutyraldehyde => 4-Aminobutanoate. 4-Aminobutyraldehyde + NAD+ + H2O <=> 4-Aminobutanoate + NADH + H+ (R02549, EC 1.2.1.3). Catalysed by aldehyde dehydrogenase (NAD+): Patl_3760.

This pathway is beta-Alanine metabolism - Paraglaciecola sp. T6c.
KEGG pathway pat00410
Class: Metabolism > Metabolism of other amino acids
